phaeogem Pleurocladia lacustris: chorismate biosynthesis from 3-dehydroquinate
Organism: Pleurocladia lacustris
5 reactions and 7 genes.

reaction | equation | compartment | EC | gene rule | PMID
3-Dehydroquinate hydro-lyase | 3-dehydroquinate ⇌ H2O + 3-dehydroshikimate | cytosol | - | (P_lacustris_contig780_14401_1) or (P_lacustris_contig206_5989_1) or (P_lacustris_contig2610_7854_1) | -
Shikimate:NADP+ 5-oxidoreductase | H+ + 3-dehydroshikimate + NADPH → shikimate + NADP+ | cytosol | - | P_lacustris_contig206_5989_1 | -
ATP:shikimate 3-phosphotransferase | shikimate + ATP → H+ + shikimate 3-phosphate + ADP | cytosol | - | (P_lacustris_contig707_13704_1) or (P_lacustris_contig206_5989_1) | -
Phosphoenolpyruvate:3-phosphoshikimate | shikimate 3-phosphate + phosphoenolpyruvate ⇌ phosphate + 5-enolpyruvoyl-shikimate 3-phosphate | cytosol | - | (P_lacustris_contig206_5989_1) or (P_lacustris_contig521_11617_1) | -
5-O-(1-Carboxyvinyl)-3-phosphoshikimate phosphate-lyase | 5-enolpyruvoyl-shikimate 3-phosphate → chorismate + phosphate | cytosol | - | (P_lacustris_contig240_7218_1) or (P_lacustris_contig142_2932_1) | -